Translation factors in Natribaculum luteum IBRC-M 10912

Genome GCF_023008545.1 (Euryarchaeota); 13 of 21 orthologous groups present.

- SUI1, Translation initiation factor 1 (eIF-1/SUI1) (COG0023): MU558_RS05975 (WP_246972871.1, 97 aa), MU558_RS08630 (WP_246974325.1, 98 aa)
- Efp, Translation elongation factor P (EF-P)/translation initiation factor 5A (eIF-5A) (COG0231): MU558_RS03245 (WP_246971918.1, 124 aa)
- InfA, Translation initiation factor IF-1 (COG0361): MU558_RS04845 (WP_265781570.1, 94 aa), MU558_RS08280 (WP_246974113.1, 95 aa)
- FusA, Translation elongation factor EF-G, a GTPase (COG0480): MU558_RS05220 (WP_246972563.1, 728 aa)
- InfB, Translation initiation factor IF-2, a GTPase (COG0532): MU558_RS09755 (WP_246965993.1, 599 aa)
- SUI2, Translation initiation factor 2, alpha subunit (eIF-2alpha) (COG1093): MU558_RS12010 (WP_246966510.1, 266 aa)
- GCD2, Translation initiation factor 2B subunit, eIF-2B alpha/beta/delta family (COG1184): MU558_RS05925 (WP_246972850.1, 435 aa), MU558_RS10605 (WP_246966244.1, 325 aa), MU558_RS15050 (WP_246968008.1, 283 aa)
- eRF1, Peptide chain release factor 1 (eRF1) (COG1503): MU558_RS05550 (WP_246972695.1, 418 aa), MU558_RS10675 (WP_246966258.1, 297 aa)
- GCD7, Translation initiation factor 2, beta subunit (eIF-2beta)/eIF-5 N-terminal domain (COG1601): MU558_RS00725 (WP_246971062.1, 137 aa), MU558_RS02485 (WP_246971681.1, 203 aa)
- TIF6, Translation initiation factor 6 (eIF-6) (COG1976): MU558_RS07605 (WP_246973716.1, 221 aa)
- EFB1, Translation elongation factor EF-1beta (COG2092): MU558_RS16310 (WP_246969063.1, 88 aa)
- TEF1, Translation elongation factor EF-1alpha (GTPase) (COG5256): MU558_RS02700 (WP_246971733.1, 422 aa), MU558_RS14135 (WP_246967299.1, 421 aa)
- GCD11, Translation initiation factor 2, gamma subunit (eIF-2gamma, GTPase) (COG5257): MU558_RS09530 (WP_246965921.1, 410 aa)
Not found in this genome: TufA (COG0050), Pth (COG0193), PrfA (COG0216), Tsf (COG0264), InfC (COG0290), PrfB (COG1186), SelB (COG3276), PrfC (COG4108)
